Organism: Zostera marina
Source: MapMan bin assignment (PLAZA 5.0)

Genes assigned to this bin (2):
- Zosma02g22330
- Zosma02g03050

MapMan bin: RNA processing > pre-mRNA splicing > spliceosome-associated non-snRNP factor activities > splicing factor (SR30/34)
Identifier: 16.2.6.1
Parent bin: RNA processing > pre-mRNA splicing > spliceosome-associated non-snRNP factor activities
